Arginine biosynthesis - Paenibacillus kyungheensis
KEGG pathway pka00220
Organism: Paenibacillus kyungheensis (Prokaryotes > Bacteria > Bacilli > Paenibacillus)
Derived from the reference map by orthology, which does not show that the pathway is active here.
Class: Metabolism > Amino acid metabolism

[Ornithine biosynthesis, glutamate => ornithine (module M00028, complete in this genome)]
(1) L-Glutamate => N-Acetyl-L-glutamate. Acetyl-CoA + L-Glutamate <=> CoA + N-Acetyl-L-glutamate (R00259, EC 2.3.1.1). Catalysed by amino-acid N-acetyltransferase: PQ456_15720; glutamate N-acetyltransferase / amino-acid N-acetyltransferase: argJ (PQ456_19710); N-acetylglutamate synthase: PQ456_21120.
(2) N-Acetyl-L-glutamate => N-Acetyl-L-glutamate 5-phosphate. ATP + N-Acetyl-L-glutamate <=> ADP + N-Acetyl-L-glutamate 5-phosphate (R02649, EC 2.7.2.8). Catalysed by acetylglutamate kinase: PQ456_20935, argB (PQ456_19705).
(3) N-Acetyl-L-glutamate 5-phosphate => N-Acetyl-L-glutamate 5-semialdehyde. N-Acetyl-L-glutamate 5-semialdehyde + Orthophosphate + NADP+ <=> N-Acetyl-L-glutamate 5-phosphate + NADPH + H+ (R03443, EC 1.2.1.38). Catalysed by N-acetyl-gamma-glutamyl-phosphate reductase: argC (PQ456_20940), argC (PQ456_19715).
(4) N-Acetyl-L-glutamate 5-semialdehyde => N-Acetylornithine. N-Acetylornithine + 2-Oxoglutarate <=> N-Acetyl-L-glutamate 5-semialdehyde + L-Glutamate (R02283, EC 2.6.1.11). Catalysed by acetylornithine/N-succinyldiaminopimelate aminotransferase: PQ456_19700.
(5) N-Acetylornithine => L-Ornithine. N-Acetylornithine + H2O <=> Acetate + L-Ornithine (R00669, EC 3.5.1.16). Catalysed by acetylornithine deacetylase: PQ456_20935. Alternatively: N-Acetylornithine + L-Glutamate <=> L-Ornithine + N-Acetyl-L-glutamate (R02282, EC 2.3.1.35). Catalysed by glutamate N-acetyltransferase / amino-acid N-acetyltransferase: argJ.

[Arginine biosynthesis, ornithine => arginine (module M00844, complete in this genome)]
(1) Carbamoyl phosphate + L-Ornithine => L-Citrulline. Carbamoyl phosphate + L-Ornithine <=> Orthophosphate + L-Citrulline (R01398, EC 2.1.3.3). Catalysed by ornithine carbamoyltransferase: argF (PQ456_19695).
(2) L-Citrulline + L-Aspartate => N-(L-Arginino)succinate. ATP + L-Citrulline + L-Aspartate <=> AMP + Diphosphate + N-(L-Arginino)succinate (R01954, EC 6.3.4.5). Catalysed by argininosuccinate synthase: PQ456_19690.
(3) N-(L-Arginino)succinate => L-Arginine + Fumarate. N-(L-Arginino)succinate <=> Fumarate + L-Arginine (R01086, EC 4.3.2.1). Catalysed by argininosuccinate lyase: argH (PQ456_19685).

[Ornithine-ammonia cycle (module M00978, partly present)]
(1) Ammonia => L-Glutamine. ATP + L-Glutamate + Ammonia <=> ADP + Orthophosphate + L-Glutamine (R00253, EC 6.3.1.2). Catalysed by glutamine synthetase: glnA (PQ456_06875), glnA (PQ456_13005).
(2) L-Glutamine => Carbamoyl phosphate. 2 ATP + L-Glutamine + HCO3- + H2O <=> 2 ADP + Orthophosphate + L-Glutamate + Carbamoyl phosphate (R00575, EC 6.3.5.5). Catalysed by carbamoyl-phosphate synthase large subunit: carB (PQ456_15315); carbamoyl-phosphate synthase small subunit: carA (PQ456_15320).
(3) Carbamoyl phosphate => L-Citrulline. Reaction R01398 (argF), as in step 1 of module M00844.
(4) L-Citrulline => N-(L-Arginino)succinate. Reaction R01954 (PQ456_19690), as in step 2 of module M00844.
(5) N-(L-Arginino)succinate => L-Arginine. Reaction R01086 (argH), as in step 3 of module M00844.
(6) L-Arginine => CO2 + Ammonia. Reaction R13308. No gene is listed for this step.

[Further reactions]
- N-Acetyl-L-citrulline => L-Citrulline. N-Acetyl-L-citrulline + H2O <=> Acetate + L-Citrulline (R09107, EC 3.5.1.16). Catalysed by acetylornithine deacetylase: PQ456_20935.
- L-Arginine => L-Ornithine + Urea. L-Arginine + H2O <=> L-Ornithine + Urea (R00551, EC 3.5.3.1). Catalysed by arginase: PQ456_10185, PQ456_20470.
- L-Arginine <=> L-Citrulline. 2 L-Arginine + 3 Reduced flavodoxin + 4 Oxygen <=> 2 L-Citrulline + 2 Nitric oxide + 3 Oxidized flavodoxin + 4 H2O (R11711, EC 1.14.14.47). Catalysed by nitric-oxide synthase, bacterial: PQ456_20740.
- L-Glutamine => Ammonia. L-Glutamine + H2O <=> L-Glutamate + Ammonia (R00256, EC 3.5.1.2, 6.3.5.5). Catalysed by glutaminase: glsA (PQ456_20310); carbamoyl-phosphate synthase large subunit: carB; carbamoyl-phosphate synthase small subunit: carA; phosphoribosylformylglycinamidine synthase subunit PurQ / glutaminase: purQ (PQ456_03320).

[Compounds on the reference map, across all species]
CO2; Ammonia; L-Glutamate; 2-Oxoglutarate; L-Aspartate; L-Arginine; L-Glutamine; L-Ornithine; Urea; Fumarate; Carbamoyl phosphate; L-Citrulline; N-Acetylornithine; N-Acetyl-L-glutamate; Urea-1-carboxylate; N-Acetyl-L-glutamate 5-semialdehyde; N-(L-Arginino)succinate; N-Acetyl-L-glutamate 5-phosphate; N-Acetyl-L-citrulline; LysW-L-glutamate; LysW-L-glutamyl 5-phosphate; LysW-L-glutamate 5-semialdehyde; LysW-L-ornithine

[Modules complete in this genome]
- Ornithine biosynthesis, glutamate => ornithine (M00028)
- Arginine biosynthesis, ornithine => arginine (M00844)

[Related pathways]
- Citrate cycle (TCA cycle); Pyrimidine metabolism; Alanine, aspartate and glutamate metabolism; Arginine and proline metabolism; D-Amino acid metabolism; Nitrogen metabolism
